Methylerythritol phosphate pathway

Organism: Cyanidioschyzon merolae
Source: Plant Reactome R-CME-1119464; GO: isopentenyl diphosphate biosynthetic process, methylerythritol phosphate pathway (GO:0019288)

Inferred computationally, by protein orthology, from the curated rice pathway; names of forms and residue numbers follow that pathway's proteins.

Part of: Cofactor biosyntheses

Steps, following the curated links (steps without a link are placed after those that make their inputs):

Step 1: 1-deoxy-D-xylulose-5-phosphate synthase
Inputs: GA3P + PYR
Outputs: 1-deoxy-D-xylulose 5-phosphate + CO2
Compartment: plastid stroma
Enzyme or catalyst: CYME_CMF089C, 1-deoxy-D-xylulose-5-phosphate synthase activity (EC 2.2.1.7)
Where:
  GA3P = D-glyceraldehyde 3-phosphate(2-)
  PYR = pyruvate

Step 2: 2-C-methyl-D-erythritol-4-phosphate+NADP+->1-deoxy-D-xylulose 5-phosphate+NADPH
Inputs: 1-deoxy-D-xylulose 5-phosphate + NADPH
Outputs: 2-C-methyl-D-erythritol-4-phosphate + NADP+
Compartment: plastid stroma
Enzyme or catalyst: CYME_CMG148C, 1-deoxy-D-xylulose-5-phosphate reductoisomerase activity (EC 1.1.1.267)
Where:
  2-C-methyl-D-erythritol-4-phosphate = 2-C-methyl-D-erythritol 4-(dihydrogen phosphate)
Follows, from another pathway: 1-deoxy-D-xylulose-5-phosphate synthase (in Pyridoxal 5'-phosphate biosynthesis)
Leads to: step 3

Step 3: 2-C-methyl-D-erythritol 4-phosphate cytidylyltransferase
Inputs: 2-C-methyl-D-erythritol-4-phosphate + CTP
Outputs: 4-(cytidine 5'-diphospho)-2-C-methyl-D-erythritol + PPi
Compartment: plastid stroma
Enzyme or catalyst: CYME_CMH115C, 2-C-methyl-D-erythritol 4-phosphate cytidylyltransferase activity (EC 2.7.7.60)
Where:
  4-(cytidine 5'-diphospho)-2-C-methyl-D-erythritol = 4-CDP-2-C-methyl-D-erythritol
Leads to: step 4

Step 4: 4-(cytidine 5'-diphospho)-2-C-methyl-D-erythritol kinase
Inputs: 4-(cytidine 5'-diphospho)-2-C-methyl-D-erythritol + ATP
Outputs: 2-phospho-4-(cytidine 5'-diphospho)-2-C-methyl-D-erythritol + ADP
Compartment: plastid stroma
Enzyme or catalyst: CYME_CMS444C, 4-(cytidine 5'-diphospho)-2-C-methyl-D-erythritol kinase activity (EC 2.7.1.148)
Where:
  2-phospho-4-(cytidine 5'-diphospho)-2-C-methyl-D-erythritol = 4-CDP-2-C-methyl-D-erythritol 2-phosphate
Leads to: step 5

Step 5: 2-C-methyl-D-erythritol 2,4-cyclodiphosphate synthase
Inputs: 2-phospho-4-(cytidine 5'-diphospho)-2-C-methyl-D-erythritol
Outputs: 2-C-methyl-D-erythritol-2,4-cyclodiphosphate + cytidine 5'-monophosphate
Compartment: plastid stroma
Enzyme or catalyst: CYME_CMT435C, 2-C-methyl-D-erythritol 2,4-cyclodiphosphate synthase activity (EC 4.6.1.12)
Where:
  2-C-methyl-D-erythritol-2,4-cyclodiphosphate = 2-C-methyl-D-erythritol 2,4-cyclic diphosphate
Leads to: step 6

Step 6: 1-hydroxy-2-methyl-2-(E)-butenyl 4-diphosphate+H2O+a protein disulfide->2-C-methyl-D-erythritol-2,4-cyclodiphosphate+a protein dithiol
Inputs: 2-C-methyl-D-erythritol-2,4-cyclodiphosphate + a protein dithiol
Outputs: 1-hydroxy-2-methyl-2-(E)-butenyl 4-diphosphate + a protein disulfide + H2O
Compartment: plastid stroma
Enzyme or catalyst: CYME_CML284C, oxidoreductase activity, acting on CH or CH2 groups, disulfide as acceptor (EC 1.17.4)
Where:
  a protein dithiol = protein dithiol
  1-hydroxy-2-methyl-2-(E)-butenyl 4-diphosphate = (2E)-4-hydroxy-3-methylbut-2-en-1-yl diphosphate
  a protein disulfide = protein disulfide

Step 7: 1-hydroxy-2-methyl-2-(E)-butenyl 4-diphosphate+NAD(P)H+H+->delta3-isopentenyl-PP+NAD(P)++H2O
Inputs: 1-hydroxy-2-methyl-2-(E)-butenyl 4-diphosphate + NAD(P)H + H+
Outputs: IPPP + H2O + NAD(P)+
Compartment: plastid stroma
Enzyme or catalyst: CYME_CMJ152C, 4-hydroxy-3-methylbut-2-enyl diphosphate reductase activity (EC 1.17.7.4)
Where:
  NAD(P)H = any of NADH, NADPH
  IPPP = isopentenyl diphosphate(3-)
  NAD(P)+ = any of NAD+, NADP+
Leads to: step 8
Leads on, in another pathway, to: isopentenyl-diphosphate delta-isomerase (in Mevalonate pathway)

Step 8: Isopentenyl-diphosphate delta-isomerase
Inputs: IPPP
Outputs: DMAPP
Compartment: plastid stroma
Where:
  DMAPP = prenyl diphosphate

Step 9: 1-hydroxy-2-methyl-2-(E)-butenyl 4-diphosphate+NAD(P)H+H+->dimethylallyl-PP+NAD(P)++H2O
Inputs: 1-hydroxy-2-methyl-2-(E)-butenyl 4-diphosphate + NAD(P)H + H+
Outputs: DMAPP + NAD(P)+ + H2O
Compartment: plastid stroma
Enzyme or catalyst: CYME_CMJ152C, 4-hydroxy-3-methylbut-2-enyl diphosphate reductase activity (EC 1.17.7.4)

Members (7): CYME_CMF089C, CYME_CMG148C, CYME_CMH115C, CYME_CMJ152C, CYME_CML284C, CYME_CMS444C, CYME_CMT435C